AGORA2 Corynebacterium provencense DSM 101074: Inositol phosphate metabolism
Organism: Corynebacterium provencense DSM 101074
4 reactions and 2 genes.

- 1D-myo-inositol 1-phosphate(2-) <-> D-Glucose 6-phosphate in the cytosol. Myo-inositol-1-phosphate isomerase (EC 5.5.1.4), encoded by BN3906_RS08495.
- H2O + 1D-myo-inositol 1-phosphate(2-) -> myo-inositol + phosphate in the cytosol. Myo-Inositol 1-Phosphatase (EC 3.1.3.25), encoded by BN3906_RS00115.
- H2O + 1D-myo-inositol 3-phosphate(2-) -> myo-inositol + phosphate in the cytosol. Myo-Inositol 3-Phosphatase (EC 3.1.3.25), encoded by BN3906_RS00115.
- H2O + 1D-myo-inositol 4-phosphate(2-) -> myo-inositol + phosphate in the cytosol. Myo-Inositol 4-Phosphatase (EC 3.1.3.25), encoded by BN3906_RS00115.

Genes: BN3906_RS08495, BN3906_RS00115